MapMan bin: Protein biosynthesis > aminoacyl-tRNA synthetase activities > glutamyl-tRNA-dependent amidotransferase complex
Species: Trifolium pratense
Database: MapMan bin assignment (PLAZA 5.0)
Identifier: 17.2.8
Parent bin: Protein biosynthesis > aminoacyl-tRNA synthetase activities
Child terms with annotated genes: Protein biosynthesis > aminoacyl-tRNA synthetase activities > glutamyl-tRNA-dependent amidotransferase complex > component GatA (1); Protein biosynthesis > aminoacyl-tRNA synthetase activities > glutamyl-tRNA-dependent amidotransferase complex > component GatB (1); Protein biosynthesis > aminoacyl-tRNA synthetase activities > glutamyl-tRNA-dependent amidotransferase complex > component GatC (2)

Protein biosynthesis > aminoacyl-tRNA synthetase activities > glutamyl-tRNA-dependent amidotransferase complex > component GatA (1):
TPR.G13547

Protein biosynthesis > aminoacyl-tRNA synthetase activities > glutamyl-tRNA-dependent amidotransferase complex > component GatB (1):
- TPR.G38256

Protein biosynthesis > aminoacyl-tRNA synthetase activities > glutamyl-tRNA-dependent amidotransferase complex > component GatC (2):
- TPR.G11934
- TPR.G1790
